Cell wall biosynthesis in Eubacterium cellulosolvens 6
Subsystem of AGORA2 Eubacterium cellulosolvens 6, a genome-scale metabolic model of Eubacterium cellulosolvens 6, version 2.01. It holds 48 reactions and 22 genes.

- CMP + 2 H+ + Plasmenylethanolamine ⇌ 1-Alkenyl-2-acylglycerol + CDP-ethanolamine(1-) in the cytosol. R07384, encoded by g.2673.peg.360.
- N-Acetyl-beta-D-mannosaminyl-1,4-N-acetyl-D- glucosaminyldiphosphoundecaprenol + 45 CDPglycerol ⇌ 45 CMP + 45 H+ + Prenol-45n teichoic acid in the cytosol. CDP-glycerol polyglycerophosphate glycerophosphotransferase, no gene assigned.
- 45 D-alanine + 45 ATP + Prenol-45n teichoic acid → 45 AMP + 45 H2O + 45 Diphosphate + Prenol-45n teichoic acid-alanine substituted in the cytosol. D-alanine-polyphosphoribitol ligase, no gene assigned.
- Peptidoglycan polymer (n-1 subunits) + Prenol-45n teichoic acid-alanine substituted ⇌ glycerol teichoic acid (n=45), linked, D-ala substituted + Undecaprenyl phosphate in the cytosol. Teichoic acid D-alanine substituted export, encoded by g.2673.peg.2318 and g.2673.peg.2729.
- UDP-N-acetyl-alpha-D-glucosamine(2-) + Undecaprenyl phosphate → UMP + Undecaprenyl diphospho N-acetyl-glucosamine in the cytosol. UDP-N-acetylglucosamine:undecaprenylphosphate N-acetylglucosamine -1-phosphate transferase (EC 2.7.8.33), no gene assigned.
- H2O + 30 UDP-N-acetyl-D-galactosamine(2-) + 30 UDPglucose ⇌ minor teichoic acid (acetylgalactosamine glucose phosphate, n=30) + 30 UDP + 30 UMP in the cytosol. Minor teichoic acid synthesis (n=30), no gene assigned.
- UDP-N-acetylmuramoyl-L-alanyl-gamma-D-glutamyl-L-lysyl-D-alanyl-D-alanine + Undecaprenyl phosphate → Undecaprenyl-diphospho-N-acetylmuramoyl-L-alanyl-gamma-D-glutamyl-L-lysyl-D-alanyl-D-alanine + UMP in the cytosol. phospho-N-acetylmuramoyl-pentapeptide-transferase (gamma-glutamate) (EC 2.7.8.13), encoded by g.2673.peg.360.
- Undecaprenyl-diphospho-N-acetylmuramoyl-L-alanyl-gamma-D-glutamyl-L-lysyl-D-alanyl-D-alanine + UDP-N-acetyl-alpha-D-glucosamine(2-) → H+ + Undecaprenyl-diphospho-N-acetylmuramoyl-(N-acetylglucosamine)-L-alanyl-gamma-D-glutamyl-L-lysyl-D-alanyl-D-alanine + UDP in the cytosol. UDP-N-acetylglucosamine-N-acetylmuramyl-(pentapeptide)pyrophosphoryl-undecaprenol N-acetylglucosamine transferase (EC 2.4.1.227), encoded by g.2673.peg.1325.
- ATP + Ammonium + Undecaprenyl-diphospho-N-acetylmuramoyl-(N-acetylglucosamine)-L-alanyl-gamma-D-glutamyl-L-lysyl-D-alanyl-D-alanine → ADP + H+ + phosphate + Undecaprenyl-diphospho-N-acetylmuramoyl-(N-acetylglucosamine)-L-alanyl-D-isoglutaminyl-L-lysyl-D-alanyl-D-alanine in the cytosol. glutamine synthetase (uaaGgla) (EC 6.3.1.2), encoded by g.2673.peg.2144.
- Undecaprenyl phosphate + UDP-N-acetylmuramoyl-L-alanyl-D-glutamyl-meso-2,6-diaminopimeloyl-D-alanyl-D-alanine → Undecaprenyl-diphospho-N-acetylmuramoyl-L-alanyl-D-glutamyl-meso-2,6-diaminopimeloyl-D-alanyl-D-alanine + UMP in the cytosol. phospho-N-acetylmuramoyl-pentapeptide-transferase (meso-2,6-diaminopimelate) (EC 2.7.8.13), encoded by g.2673.peg.360.
- UDP-N-acetyl-alpha-D-glucosamine(2-) + Undecaprenyl-diphospho-N-acetylmuramoyl-L-alanyl-D-glutamyl-meso-2,6-diaminopimeloyl-D-alanyl-D-alanine → H+ + Undecaprenyl-diphospho-N-acetylmuramoyl-(N-acetylglucosamine)-L-ala-D-glu-meso-2,6-diaminopimeloyl-D-ala-D-ala + UDP in the cytosol. UDP-N-acetylglucosamine-N-acetylmuramyl-(pentapeptide)pyrophosphoryl-undecaprenol N-acetylglucosamine transferase (EC 2.4.1.227), encoded by g.2673.peg.1325.
- ATP + Ammonium + Undecaprenyl-diphospho-N-acetylmuramoyl-(N-acetylglucosamine)-L-ala-D-glu-meso-2,6-diaminopimeloyl-D-ala-D-ala → ADP + H+ + phosphate + Undecaprenyl-diphospho-N-acetylmuramoyl-(N-acetylglucosamine)-L-alanyl-D-glutaminyl-meso-2,6-diaminopimeloyl-D-alanyl-D-alanine in the cytosol. glutamine synthetase (uaagmda) (EC 6.3.1.2), encoded by g.2673.peg.2144.
- Peptidoglycan polymer (n-1 subunits) + H+ + Undecaprenyl-diphospho-N-acetylmuramoyl-(N-acetylglucosamine)-L-ala-D-glu-meso-2,6-diaminopimeloyl-D-ala-D-ala → Peptidoglycan polymer (n subunits) + CO2 + Undecaprenyl diphosphate in the cytosol. Peptidoglycan subunit synthesis, encoded by g.2673.peg.608.
- H2O + Undecaprenyl diphosphate → H+ + phosphate + Undecaprenyl phosphate in the cytosol. undecaprenyl-diphosphatase (EC 3.6.1.27), encoded by g.2673.peg.2753 or g.2673.peg.505.
- Peptidoglycan polymer (n-1 subunits) + Prenol-45n teichoic acid-glucose substituted ⇌ glycerol teichoic acid (n=45), linked, glucose substituted + Undecaprenyl phosphate in the cytosol. Teichoic acid glucose substituted export, encoded by g.2673.peg.2729 and g.2673.peg.2318.
- Peptidoglycan polymer (n-1 subunits) + Prenol-45n teichoic acid ⇌ glycerol teichoic acid (n=45), linked, unsubstituted + Undecaprenyl phosphate in the cytosol. Teichoic acid unsubstituted export, encoded by g.2673.peg.2318 and g.2673.peg.2729.
- Prenol-45n teichoic acid + 45 UDPglucose ⇌ 45 H+ + Prenol-45n teichoic acid-glucose substituted + 45 UDP in the cytosol. Polyglycerol-phosphate alpha-glucosyltransferase, no gene assigned.
- Ethanolamine → Acetaldehyde + Ammonium in the cytosol. Ethanolamine ammonia-lyase (EC 4.3.1.7), encoded by g.2673.peg.1057.
- Ethanolamine + phosphate → (2-Aminoethyl)phosphonate + Hydrogen peroxide in the cytosol. Ethanolamine phosphorylase (EC 4.99.1.-), encoded by g.2673.peg.622 or g.2673.peg.179.
- Acetyl-CoA + D-Glucosamine 1-phosphate → N-Acetyl-D-glucosamine 1-phosphate + CoA + H+ in the cytosol. glucosamine-1-phosphate N-acetyltransferase (EC 2.3.1.157), encoded by 633697.3.2149_4_5.peg.
- ATP + Ammonium + Undecaprenyl-diphospho-N-acetylmuramoyl-(N-acetylglucosamine)-L-alanyl-D-glutamyl-L-lysyl-D-alanyl-D-alanine → ADP + H+ + phosphate + Undecaprenyl-diphospho-N-acetylmuramoyl-(N-acetylglucosamine)-L-alanyl-D-glutaminyl-L-lysyl-D-alanyl-D-alanine in the cytosol. glutamine synthetase (uaaAgld) (EC 6.3.1.2), encoded by g.2673.peg.2144.
- Glycerol 3-phosphate + fa6coa,Iso-C16:0 CoA Isohexadecanoyl-CoA ⇌ 1-hexadecanoyl-sn-glycerol 3-phosphate + CoA in the cytosol. Hexadecanoyl(palmitoyl)-glycerol-3-phosphate O-acyltransferase, encoded by g.2673.peg.2415 and g.2673.peg.1138.
- 1,2-Diisoheptadecanoyl-sn-glycerol + UDPglucose ⇌ H+ + Monoglucosyl-1,2 diisoheptadecanoylglycerol + UDP in the cytosol. isoheptadecanoyl-UDP-glucosyltransferase (monoglucosyl), no gene assigned.
- Monoglucosyl-1,2 diisoheptadecanoylglycerol + UDPglucose ⇌ Diglucosyl-1,2 diisoheptadecanoylglycerol + H+ + UDP in the cytosol. isoheptadecanoyl-UDP-glucosyltransferase (diglucosyl), no gene assigned.
- 24 CDPglycerol + Diglucosyl-1,2 diisoheptadecanoylglycerol ⇌ 24 CMP + 24 H+ + Isoheptadecanoyllipoteichoic acid (n=24), linked, unsubstituted in the cytosol. isoheptadecanoyl-lipoteichoic acid synthesis (n=24), linked, unsubstituted (EC 2.7.8.12), no gene assigned.
- Isoheptadecanoyllipoteichoic acid (n=24), linked, unsubstituted + 24 UDPglucose ⇌ 24 H+ + Isoheptadecanoyllipoteichoic acid (n=24), linked, glucose substituted + 24 UDP in the cytosol. Isoheptadecanoyl-lipoteichoic acid synthesis n=24 linked glucose substituted, no gene assigned.
- 24 D-alanine + 24 ATP + Isoheptadecanoyllipoteichoic acid (n=24), linked, unsubstituted → 24 AMP + 24 H2O + Isoheptadecanoyllipoteichoic acid (n=24), linked, D-alanine substituted + 24 Diphosphate in the cytosol. Isoheptadecanoyl-lipoteichoic acid synthesis n=24 unlinked D-alanine substituted, no gene assigned.
- Isoheptadecanoyllipoteichoic acid (n=24), linked, unsubstituted + 24 UDP-N-acetyl-alpha-D-glucosamine(2-) ⇌ 24 H+ + Isoheptadecanoyllipoteichoic acid (n=24), linked, N-acetyl-D-glucosamine + 24 UDP in the cytosol. isoheptadecanoyl-lipoteichoic acid synthesis (n=24), linked, N-acetylglucosamine substituted (EC 2.7.8.-), no gene assigned.
- D-Glucosamine 1-phosphate ⇌ D-Glucosamine 6-phosphate in the cytosol. phosphoglucosamine mutase (EC 5.4.2.10), encoded by 633697.3.1858_3.peg.
- Glycerol 3-phosphate + Stearoyl-CoA (n-C18:0CoA) → 1-octadecanoyl-sn-glycerol 3-phosphate + CoA in the cytosol. Stearoyl-glycerol-3-phosphate O-acyltransferase, encoded by g.2673.peg.1138 and g.2673.peg.2415.
- 1,2-Diacyl-sn-glycerol (dioctadecanoyl, n-C18:0) + UDPglucose → H+ + Monoglucosyl-1,2 distearoylglycerol + UDP in the cytosol. Stearoyl-UDP-glucosyltransferase monoglucosyl, no gene assigned.
- Monoglucosyl-1,2 distearoylglycerol + UDPglucose → Diglucosyl-1,2 distearoylglycerol + H+ + UDP in the cytosol. Stearoyl-UDP-glucosyltransferase diglucosyl, no gene assigned.
- 24 CDPglycerol + Diglucosyl-1,2 distearoylglycerol ⇌ 24 CMP + 24 H+ + Stearoyllipoteichoic acid (n=24), linked, unsubstituted in the cytosol. stearoyl-lipoteichoic acid synthesis (n=24), linked, unsubstituted (EC 2.7.8.12), no gene assigned.
- Stearoyllipoteichoic acid (n=24), linked, unsubstituted + 24 UDPglucose ⇌ 24 H+ + Stearoyllipoteichoic acid (n=24), linked, glucose substituted + 24 UDP in the cytosol. Stearoyl-lipoteichoic acsd synthesis n=24 linked glucose substituted, no gene assigned.
- 24 D-alanine + 24 ATP + Stearoyllipoteichoic acid (n=24), linked, unsubstituted → 24 AMP + 24 H2O + 24 Diphosphate + Stearoyllipoteichoic acid (n=24), linked, D-alanine substituted in the cytosol. Stearoyl-lipoteichoic acid synthesis n=24 unlinked D-alanine substituted, no gene assigned.
- Stearoyllipoteichoic acid (n=24), linked, unsubstituted + 24 UDP-N-acetyl-alpha-D-glucosamine(2-) ⇌ 24 H+ + Stearoyllipoteichoic acid (n=24), linked, N-acetyl-D-glucosamine + 24 UDP in the cytosol. stearoyl-lipoteichoic acid synthesis (n=24), linked, N-acetylglucosamine substituted (EC 2.7.8.-), no gene assigned.
- Glycerol 3-phosphate + Tetradecanoyl-CoA (n-C14:0CoA) ⇌ 1-tetradecanoyl-sn-glycerol 3-phosphate + CoA in the cytosol. Tetradecanoyl-CoA(myristoyl)-glycerol-3-phosphate O-acyltransferase, encoded by g.2673.peg.1138 and g.2673.peg.2415.
- dTDP-4-dehydro-6-deoxy-alpha-D-glucose(2-) → dTDP-4-dehydro-6-deoxy-L-mannose(2-) in the cytosol. DTDP-4-Dehydrorhamnose 3, 5-Epimerase (EC 5.1.3.13), encoded by g.2673.peg.2097.
- 24 CDPglycerol + Diglucosyl-1,2 dianteisoheptadecanoylglycerol ⇌ Anteisoheptadecanoyllipoteichoic acid (n=24), linked, unsubstituted + 24 CMP + 24 H+ in the cytosol. anteisoheptadecanoyl-lipoteichoic acid synthesis (n=24), linked, unsubstituted (EC 2.7.8.12), no gene assigned.
- Anteisoheptadecanoyllipoteichoic acid (n=24), linked, unsubstituted + 24 UDPglucose ⇌ Anteisoheptadecanoyllipoteichoic acid (n=24), linked, glucose substituted + 24 H+ + 24 UDP in the cytosol. Anteisoheptadecanoyl-lipoteichoic acid synthesis n=24 linked glucose substituted, no gene assigned.
- Anteisoheptadecanoyllipoteichoic acid (n=24), linked, unsubstituted + 24 D-alanine + 24 ATP → Anteisoheptadecanoyllipoteichoic acid (n=24), linked, D-alanine substituted + 24 AMP + 24 H2O + 24 Diphosphate in the cytosol. Anteisoheptadecanoyl-lipoteichoic acid synthesis n=24 unlinked D-alanine substituted, no gene assigned.
- Anteisoheptadecanoyllipoteichoic acid (n=24), linked, unsubstituted + 24 UDP-N-acetyl-alpha-D-glucosamine(2-) ⇌ Anteisoheptadecanoyllipoteichoic acid (n=24), linked, N-acetyl-D-glucosamine + 24 H+ + 24 UDP in the cytosol. anteisoheptadecanoyl-lipoteichoic acid synthesis (n=24), linked, N-acetylglucosamine substituted (EC 2.7.8.-), no gene assigned.
- H+ + NADPH + UDP-N-acetyl-3-O-(1-carboxyvinyl)-D-glucosamine → NADP+ + UDP-N-acetylmuramate in the cytosol. UDP-N-acetylenolpyruvoylglucosamine reductase (EC 1.1.1.158), encoded by g.2673.peg.785.
- L-alanine + ATP + UDP-N-acetylmuramate → ADP + H+ + phosphate + UDP-N-acetylmuramoyl-L-alanine in the cytosol. UDP-N-acetylmuramoyl-L-alanine synthetase (EC 6.3.2.8), encoded by g.2673.peg.2450.
- ATP + D-Glutamate + UDP-N-acetylmuramoyl-L-alanine → ADP + H+ + phosphate + UDP-N-acetylmuramoyl-L-alanyl-D-glutamate in the cytosol. UDP-N-acetylmuramoyl-L-alanyl-D-glutamate synthetase (EC 6.3.2.9), encoded by g.2673.peg.175.
- meso-2,6-Diaminoheptanedioate + ATP + UDP-N-acetylmuramoyl-L-alanyl-D-glutamate → ADP + H+ + phosphate + UDP-N-acetylmuramoyl-L-alanyl-D-gamma-glutamyl-meso-2,6-diaminopimelate in the cytosol. UDP-N-acetylmuramoyl-L-alanyl-D-glutamyl-meso-2,6-diaminopimelate synthetase (EC 6.3.2.13), encoded by g.2673.peg.618.
- D-Alanyl-D-alanine + ATP + UDP-N-acetylmuramoyl-L-alanyl-D-gamma-glutamyl-meso-2,6-diaminopimelate → ADP + H+ + phosphate + UDP-N-acetylmuramoyl-L-alanyl-D-glutamyl-meso-2,6-diaminopimeloyl-D-alanyl-D-alanine in the cytosol. UDP-N-acetylmuramoyl-L-alanyl-D-glutamyl-meso-2,6-diaminopimeloyl-D-alanyl-D-alanine synthetase (EC 6.3.2.15), encoded by g.2673.peg.265.
- Farnesyl diphosphate + 8 Isopentenyl diphosphate → 8 Diphosphate + Undecaprenyl diphosphate in the cytosol. Undecaprenyl diphosphate synthase (EC 2.5.1.31), encoded by g.2673.peg.2337.